Organism: Beta vulgaris subsp. vulgaris
Source: SugarbeetCyc enzyme list, placed on PMN pathways by enzyme name (computationally predicted pathway/genome database)

Reaction steps:
1. a 1,2-diacyl-sn-glycerol 3-diphosphate + H2O => a phosphatidate + phosphate + H+ (EC 3.6.1.75)
   enzyme: diacylglycerol pyrophosphate phosphatase, encoded by BV4_080520_ASFA, BV6_143230_KSZC
   follows step 5
2. a 1-phosphatidyl-1D-myo-inositol 4,5-bisphosphate + H2O => a 1,2-diacyl-sn-glycerol + D-myo-inositol (1,4,5)-trisphosphate + H+ (EC 3.1.4.11)
   enzyme: 1-phosphatidylinositol-4,5-bisphosphate phosphodiesterase, encoded by BV7_172040_QPOR, BV7_172050_SDPX, BV7_172070_DRPR, BV7_172080_DKDU, BV2_023740_CAHZ, BV2_023760_MQJD, BV_016080_HHCC
3. ATP + a 1,2-diacyl-sn-glycerol => H+ + a phosphatidate + ADP (EC 2.7.1.107)
   enzyme: diacylglycerol kinase, encoded by BV8_198900_MAGW, BV9_206710_CPYZ, BV4_078480_DTWJ, BV1_004120_YDQO, BV9_215990_UTMJ, BV1_013770_TXKS, BV5_105110_CRUA, BV5_113810_FDMF
4. a phosphatidylcholine + H2O => a phosphatidate + choline + H+ (EC 3.1.4.4)
   enzyme: phosphatidylcholine cholineesterase, encoded by BV6_156010_FNYU, BV8_194400_OZPY, BV4_076180_UHWR, BV9_219660_AXXA, BV1_019880_WIDH, BV_004150_GAAG, BV2_030360_ZFGD, BV5_101220_GWAN, BV2_037520_QOPZ, BV2_043960_JUMA, BV5_115950_XFZS, BV3_067000_SOHO, BV6_152640_UUOH
5. a phosphatidate + ATP <=> a 1,2-diacyl-sn-glycerol 3-diphosphate + ADP (EC 2.7.4)
   no enzyme is linked to this step in the database
   follows step 1, 3

Genes (30): BV4_080520_ASFA, BV6_143230_KSZC, BV7_172040_QPOR, BV7_172050_SDPX, BV7_172070_DRPR, BV7_172080_DKDU, BV2_023740_CAHZ, BV2_023760_MQJD, BV_016080_HHCC, BV8_198900_MAGW, BV9_206710_CPYZ, BV4_078480_DTWJ, BV1_004120_YDQO, BV9_215990_UTMJ, BV1_013770_TXKS, BV5_105110_CRUA, BV5_113810_FDMF, BV6_156010_FNYU, BV8_194400_OZPY, BV4_076180_UHWR, BV9_219660_AXXA, BV1_019880_WIDH, BV_004150_GAAG, BV2_030360_ZFGD, BV5_101220_GWAN, BV2_037520_QOPZ, BV2_043960_JUMA, BV5_115950_XFZS, BV3_067000_SOHO, BV6_152640_UUOH

The pathway described above is: phosphatidate metabolism, as a signaling molecule

Identifier: PWY-7039
Synonyms: PA metabolism
Pathway class: Phospholipid Biosynthesis
Evidence in the reference record: computational

Summary (from the reference record of this pathway):
Phosphatidate (PA) is an intermediate in structural lipid biosynthesis (see phospholipid biosynthesis II and triacylglycerol biosynthesis). PA has also emerged as an important second messenger in plants as it was known for animals. In plants, PA is rapidly and transiently generated in response to a number of biotic (pathogens) and abiotic (such as cold and salt stress) stimulates (reviewed in [PMID 16023886]). Using a so-called differential labeling method, it was shown that there are two pathways, the phospholipase C and diacylglycerol kinase pathway (PLC pathway), and the phospholipase D pathway (PLD pathway), that generate PA as a signaling molecule in response to environmental signals (reviewed in [PMID 19394438]). In the PLC pathway, phosphatidylinositol-4,5-bisphosphate, derived from phosphatidylinositol, is converted to diacylglycerol which is rapidly phosphorylated to PA. In the PLD pathway, PA is directly formed from structural lipid phosphatidylcholine. The two pathways are differentially activated in response to different stimulates [PMID 16023886]. Once formed, PA can be further converted to diacylglycerol pyrophosphate (DGPP) by PA kinase (reviewed in [PMID 16469533]). This is a possible mechanism in PA attenuation. Interestingly, mammals do not seem to have PA kinase activity.
